AMP biosynthesis via de novo pathway in Leptocoma aspasia

Class: Purine metabolism. Proteins placed by automatic annotation (unreviewed entries).

Sub-pathway: AMP from IMP
Step 1 of 2: adenylosuccinate synthase (EC 6.3.4.4). Genes: Adss (LEPASP_R07603, A0A7L0VC19)
  IMP + L-aspartate + GTP = N(6)-(1,2-dicarboxyethyl)-AMP + GDP + phosphate + 2 H(+) [RHEA:15753]
